EMBL GEMs Nocardiopsis flavescens CGMCC 4 5723: Transport, Inner Membrane
Organism: Nocardiopsis flavescens CGMCC 4 5723
123 reactions and 93 genes.
The model file names no subsystems; reactions are grouped by the subsystem or pathway that their identifiers have in BiGG, VMH, KEGG or MetaCyc, so a group may be only a fragment of its pathway.

1. 2-Acyl-sn-glycero-3-phosphatidate (n-C16:0) transporter via facilitated diffusion (periplasm) (2AGPA160tipp)
   2-hexadecanoyl-sn-glycerol 3-phosphate [periplasm] => 2-hexadecanoyl-sn-glycerol 3-phosphate [cytosol]

2. 2-Acyl-sn-glycero-3-phosphoethanolamine (n-C12:0) transporter via facilitated diffusion (periplasm) (2AGPE120tipp)
   2-Acyl-sn-glycero-3-phosphoethanolamine (n-C12:0) [periplasm] => 2-Acyl-sn-glycero-3-phosphoethanolamine (n-C12:0) [cytosol]

3. 2-Acyl-sn-glycero-3-phosphoethanolamine (n-C14:0) transporter via facilitated diffusion (periplasm) (2AGPE140tipp)
   2-Acyl-sn-glycero-3-phosphoethanolamine (n-C14:0) [periplasm] => 2-Acyl-sn-glycero-3-phosphoethanolamine (n-C14:0) [cytosol]

4. 2-Acyl-sn-glycero-3-phosphoethanolamine (n-C14:1) transporter via facilitated diffusion (periplasm) (2AGPE141tipp)
   2-Acyl-sn-glycero-3-phosphoethanolamine (n-C14:1) [periplasm] => 2-Acyl-sn-glycero-3-phosphoethanolamine (n-C14:1) [cytosol]

5. 2-Acyl-sn-glycero-3-phosphoethanolamine (n-C16:0) transporter via facilitated diffusion (periplasm) (2AGPE160tipp)
   2-Acyl-sn-glycero-3-phosphoethanolamine (n-C16:0) [periplasm] => 2-Acyl-sn-glycero-3-phosphoethanolamine (n-C16:0) [cytosol]

6. 2-Acyl-sn-glycero-3-phosphoethanolamine (n-C16:1) transporter via facilitated diffusion (periplasm) (2AGPE161tipp)
   2-Acyl-sn-glycero-3-phosphoethanolamine (n-C16:1) [periplasm] => 2-Acyl-sn-glycero-3-phosphoethanolamine (n-C16:1) [cytosol]

7. 2-Acyl-sn-glycero-3-phosphoethanolamine (n-C18:0) transporter via facilitated diffusion (periplasm) (2AGPE180tipp)
   2-Acyl-sn-glycero-3-phosphoethanolamine (n-C18:0) [periplasm] => 2-Acyl-sn-glycero-3-phosphoethanolamine (n-C18:0) [cytosol]

8. 2-Acyl-sn-glycero-3-phosphoethanolamine (n-C18:1) transporter via facilitated diffusion (periplasm) (2AGPE181tipp)
   2-Acyl-sn-glycero-3-phosphoethanolamine (n-C18:1) [periplasm] => 2-Acyl-sn-glycero-3-phosphoethanolamine (n-C18:1) [cytosol]

9. 2-Acyl-sn-glycero-3-phosphoglycerol (n-C12:0) transporter via facilitated diffusion (periplasm) (2AGPG120tipp)
   2-Acyl-sn-glycero-3-phosphoglycerol (n-C12:0) [periplasm] => 2-Acyl-sn-glycero-3-phosphoglycerol (n-C12:0) [cytosol]

10. 2-Acyl-sn-glycero-3-phosphoglycerol (n-C14:0) transporter via facilitated diffusion (periplasm) (2AGPG140tipp)
   2-Acyl-sn-glycero-3-phosphoglycerol (n-C14:0) [periplasm] => 2-Acyl-sn-glycero-3-phosphoglycerol (n-C14:0) [cytosol]

11. 2-Acyl-sn-glycero-3-phosphoglycerol (n-C14:1) transporter via facilitated diffusion (periplasm) (2AGPG141tipp)
   2-Acyl-sn-glycero-3-phosphoglycerol (n-C14:1) [periplasm] => 2-Acyl-sn-glycero-3-phosphoglycerol (n-C14:1) [cytosol]

12. 2-Acyl-sn-glycero-3-phosphoglycerol (n-C16:0) transporter via facilitated diffusion (periplasm) (2AGPG160tipp)
   2-Acyl-sn-glycero-3-phosphoglycerol (n-C16:0) [periplasm] => 2-Acyl-sn-glycero-3-phosphoglycerol (n-C16:0) [cytosol]

13. 2-Acyl-sn-glycero-3-phosphoglycerol (n-C16:1) transporter via facilitated diffusion (periplasm) (2AGPG161tipp)
   2-Acyl-sn-glycero-3-phosphoglycerol (n-C16:1) [periplasm] => 2-Acyl-sn-glycero-3-phosphoglycerol (n-C16:1) [cytosol]

14. 2-Acyl-sn-glycero-3-phosphoglycerol (n-C18:0) transporter via facilitated diffusion (periplasm) (2AGPG180tipp)
   2-Acyl-sn-glycero-3-phosphoglycerol (n-C18:0) [periplasm] => 2-Acyl-sn-glycero-3-phosphoglycerol (n-C18:0) [cytosol]

15. 2-Acyl-sn-glycero-3-phosphoglycerol (n-C18:1) transporter via facilitated diffusion (periplasm) (2AGPG181tipp)
   2-Acyl-sn-glycero-3-phosphoglycerol (n-C18:1) [periplasm] => 2-Acyl-sn-glycero-3-phosphoglycerol (n-C18:1) [cytosol]

16. 3,4DHBZ1t LPAREN pp RPAREN (3_4DHBZ1t_pp)
   H+ [periplasm] + 3,4-Dihydroxybenzoate [periplasm] <=> H+ [cytosol] + 3,4-Dihydroxybenzoate [cytosol]
   Genes: WP_073378058.1

17. 4-hydroxybenzoaldehyde transport in via proton symport  (periplasm) (4HBALDt2pp)
   H+ [periplasm] + 4-Hydroxybenzaldehyde [periplasm] => H+ [cytosol] + 4-Hydroxybenzaldehyde [cytosol]

18. 4 hydroxyphenylacetate transport in via proton symport periplasm (4HOXPACt2pp)
   H+ [periplasm] + 4-Hydroxyphenylacetate [periplasm] => H+ [cytosol] + 4-Hydroxyphenylacetate [cytosol]
   Genes: WP_073384371.1

19. 4-hydroxy-L-threonine transport (4HTHRtrpp)
   H+ [periplasm] + 4-Hydroxy-L-threonine [periplasm] <=> 4-Hydroxy-L-threonine [cytosol] + H+ [cytosol]

20. Acetate reversible transport via proton symport (periplasm) (ACt2rpp)
   Acetate [periplasm] + H+ [periplasm] <=> Acetate [cytosol] + H+ [cytosol]
   Genes: WP_084737134.1

21. D-alanyl-D-alanine (DalaDala) transport via ABC system (periplasm) (ALAALAabcpp)
   ATP [cytosol] + H2O [cytosol] + D-Alanyl-D-alanine [periplasm] => ADP [cytosol] + D-Alanyl-D-alanine [cytosol] + H+ [cytosol] + Phosphate [cytosol]
   Genes: (WP_073375076.1 and WP_073375078.1 and WP_073375081.1 and WP_073380080.1 and WP_084737272.1) or (WP_073375076.1 and WP_073375078.1 and WP_073375081.1 and WP_073380080.1 and WP_084737338.1) or (WP_073378439.1 and WP_073378441.1 and WP_073378443.1 and WP_073378447.1 and WP_073380080.1) or (WP_073378439.1 and WP_073378441.1 and WP_073378443.1 and WP_073380080.1 and WP_073380242.1)

22. L-arabinose transport via proton antiport (periplasm) (ARBt3ipp)
   L-Arabinose [cytosol] + H+ [periplasm] => H+ [cytosol] + L-Arabinose [periplasm]
   Genes: WP_073379137.1 or WP_073384183.1

23. Arsenite transporter via sodium antiport (periplasm) (ASO3t4pp)
   Arsenite [cytosol] + Sodium [periplasm] => Sodium [cytosol] + Arsenite [periplasm]
   Genes: WP_073374784.1

24. Aspartate transport via proton symport (2 H) (periplasm) (ASPt2_2pp)
   L-Aspartate [periplasm] + 2 H+ [periplasm] => L-Aspartate [cytosol] + 2 H+ [cytosol]
   Genes: WP_084737134.1

25. Butanesulfonate transport via ABC system (periplasm) (BUTSO3abcpp)
   ATP [cytosol] + H2O [cytosol] + Butanesulfonate [periplasm] => ADP [cytosol] + Butanesulfonate [cytosol] + H+ [cytosol] + Phosphate [cytosol]
   Genes: (WP_073374936.1 and WP_073377844.1 and WP_073377847.1) or (WP_073381498.1 and WP_073381500.1 and WP_073381501.1)

26. Butyrate transport via proton symport, reversible (periplasm) (BUTt2rpp)
   Butyrate (n-C4:0) [periplasm] + H+ [periplasm] <=> Butyrate (n-C4:0) [cytosol] + H+ [cytosol]

27. Benzyl alcohol transport in via proton symport (periplasm) (BZALCt2pp)
   H+ [periplasm] + Benzyl alcohol [periplasm] => H+ [cytosol] + Benzyl alcohol [cytosol]

28. Benzoate transport in via proton symport (periplasm) (BZt1pp)
   H+ [periplasm] + Benzoate [periplasm] => H+ [cytosol] + Benzoate [cytosol]
   Genes: WP_084737134.1

29. Calcium transport via ABC system (periplasm) (CA2abcpp), EC 3.6.3.8
   ATP [cytosol] + H2O [cytosol] + Calcium [periplasm] => ADP [cytosol] + Calcium [cytosol] + H+ [cytosol] + Phosphate [cytosol]
   Genes: WP_073382022.1

30. L-Cysteinylglycine (Cys-Gly) transport via ABC system (periplasm) (CGLYabcpp)
   ATP [cytosol] + H2O [cytosol] + Cys-Gly [periplasm] => ADP [cytosol] + Cys-Gly [cytosol] + H+ [cytosol] + Phosphate [cytosol]
   Genes: (WP_073378439.1 and WP_073378441.1 and WP_073378443.1 and WP_073378447.1 and WP_073380080.1) or (WP_073378439.1 and WP_073378441.1 and WP_073378443.1 and WP_073380080.1 and WP_073380242.1)

31. Choline transport via proton symport (periplasm) (CHLt2pp)
   Choline [periplasm] + H+ [periplasm] => Choline [cytosol] + H+ [cytosol]
   Genes: WP_073374606.1

32. CO2 transporter via diffusion (periplasm) (CO2tpp)
   CO2 [periplasm] <=> CO2 [cytosol]
   Genes: none (spontaneous)

33. D-carnitine outward transport (H+ antiport) (CRNDt2rpp)
   D-Carnitine [periplasm] + H+ [periplasm] <=> D-Carnitine [cytosol] + H+ [cytosol]
   Genes: WP_084737104.1

34. L-carnitine outward transport (H+ antiport) (CRNt2rpp)
   L-Carnitine [periplasm] + H+ [periplasm] <=> L-Carnitine [cytosol] + H+ [cytosol]
   Genes: WP_084737104.1

35. Crotonobetaine transport via ABC system (periplasm) (CTBTabcpp)
   ATP [cytosol] + H2O [cytosol] + Crotonobetaine [periplasm] => ADP [cytosol] + Crotonobetaine [cytosol] + H+ [cytosol] + Phosphate [cytosol]

36. Cronobetaine outward transport (H+ antiport) (CTBTt2rpp)
   Crotonobetaine [periplasm] + H+ [periplasm] <=> Crotonobetaine [cytosol] + H+ [cytosol]
   Genes: WP_084737104.1

37. Copper transport via ABC system (periplasm) (CUabcpp), EC 3.6.3.4
   ATP [cytosol] + H2O [cytosol] + Cu2+ [periplasm] => ADP [cytosol] + Cu2+ [cytosol] + H+ [cytosol] + Phosphate [cytosol]
   Genes: WP_073376098.1 and WP_073376100.1 and WP_073376399.1

38. D-arabinose transport via proton antiport (periplasm) (DARBt3ipp)
   H+ [periplasm] + D Arabinose [cytosol] => H+ [cytosol] + D Arabinose [periplasm]
   Genes: WP_073384183.1 or WP_084737184.1

39. Deoxy D ribose transport via proton symport periplasm (DRIBtpp)
   H+ [periplasm] + Deoxyribose [periplasm] <=> H+ [cytosol] + Deoxyribose [cytosol]

40. 1-deoxy-d-xyluose transport (DXYLUDtpp)
   H+ [periplasm] + 1-deoxy-D-xylulose [periplasm] => 1-deoxy-D-xylulose [cytosol] + H+ [cytosol]

41. Ethanesulfonate transport via ABC system (periplasm) (ETHSO3abcpp)
   ATP [cytosol] + H2O [cytosol] + Ethanesulfonate [periplasm] => ADP [cytosol] + Ethanesulfonate [cytosol] + H+ [cytosol] + Phosphate [cytosol]
   Genes: (WP_073374936.1 and WP_073377844.1 and WP_073377847.1) or (WP_073377834.1 and WP_073377838.1 and WP_084737088.1) or (WP_073380341.1 and WP_073380343.1 and WP_084737442.1) or (WP_073381498.1 and WP_073381500.1 and WP_073381501.1)

42. Ethanol reversible transport via diffusion (periplasm) (ETOHtrpp)
   Ethanol [periplasm] <=> Ethanol [cytosol]
   Genes: none (spontaneous)

43. Iron (II) transport via ABC system (GTP) (periplasm) (FE2Gabcpp)
   GTP [cytosol] + H2O [cytosol] + Fe2+ [periplasm] => Fe2+ [cytosol] + GDP [cytosol] + H+ [cytosol] + Phosphate [cytosol]
   Genes: WP_073376040.1

44. Iron (III) transport via ABC system (GTP) (periplasm) (FE3Gabcpp)
   GTP [cytosol] + H2O [cytosol] + Fe3+ [periplasm] => Fe3+ [cytosol] + GDP [cytosol] + H+ [cytosol] + Phosphate [cytosol]
   Genes: WP_073376040.1

45. Enterochelin transport2 via ABC system periplasm (FEENTER2tpp)
   ATP [cytosol] + Enterochelin [cytosol] + H2O [cytosol] => ADP [cytosol] + H+ [cytosol] + Phosphate [cytosol] + Enterochelin [periplasm]
   Genes: WP_084737662.1

46. Enterochelin transport (secretion) (FEENTERtpp)
   Enterochelin [cytosol] + H+ [periplasm] => H+ [cytosol] + Enterochelin [periplasm]
   Genes: WP_073379550.1 or WP_084737036.1

47. Fumarate transport via proton symport (2 H) (periplasm) (FUMt2_2pp)
   Fumarate [periplasm] + 2 H+ [periplasm] => Fumarate [cytosol] + 2 H+ [cytosol]
   Genes: WP_084737134.1

48. Sn-glycerol-3-phosphoglycerol transport via ABC system (periplasm) (G3PGabcpp)
   ATP [cytosol] + H2O [cytosol] + Glycerophosphoglycerol [periplasm] => ADP [cytosol] + Glycerophosphoglycerol [cytosol] + H+ [cytosol] + Phosphate [cytosol]

49. D-galacturonate transport via proton symport, reversible (periplasm) (GALURt2rpp)
   D-Galacturonate [periplasm] + H+ [periplasm] <=> D-Galacturonate [cytosol] + H+ [cytosol]
   Genes: WP_073380693.1

50. D-glucose transport via ABC system (periplasm) (GLCabcpp), EC 3.6.3.17
   ATP [cytosol] + H2O [cytosol] + D-Glucose [periplasm] => ADP [cytosol] + D-Glucose [cytosol] + H+ [cytosol] + Phosphate [cytosol]
   Genes: WP_073374325.1 and WP_073379142.1 and WP_073379145.1 and WP_073379149.1

51. D-gluconate transport via proton symport, reversible (periplasm) (GLCNt2rpp)
   D-Gluconate [periplasm] + H+ [periplasm] <=> D-Gluconate [cytosol] + H+ [cytosol]
   Genes: WP_073378431.1 or WP_073380756.1 or WP_073382571.1

52. D-glucose transport in via proton symport (periplasm) (GLCt2pp)
   D-Glucose [periplasm] + H+ [periplasm] => D-Glucose [cytosol] + H+ [cytosol]
   Genes: WP_073373848.1

53. D-glucuronate transport via proton symport, reversible (periplasm) (GLCURt2rpp)
   D-Glucuronate [periplasm] + H+ [periplasm] <=> D-Glucuronate [cytosol] + H+ [cytosol]
   Genes: WP_073380693.1

54. Glycine betaine transport via proton symport (periplasm) (GLYBt2pp)
   Glycine betaine [periplasm] + H+ [periplasm] => Glycine betaine [cytosol] + H+ [cytosol]
   Genes: WP_084737104.1

55. Glycolate transport via proton symport, reversible (periplasm) (GLYCLTt2rpp)
   Glycolate [periplasm] + H+ [periplasm] <=> Glycolate [cytosol] + H+ [cytosol]
   Genes: WP_073379711.1

56. Glycerol transport via channel (periplasm) (GLYCtpp)
   Glycerol [cytosol] <=> Glycerol [periplasm]
   Genes: none (spontaneous)

57. H2O transport via diffusion (periplasm) (H2Otpp)
   H2O [periplasm] <=> H2O [cytosol]
   Genes: none (spontaneous)

58. Hexanoate transport via proton symport, reversible (periplasm) (HEXt2rpp)
   H+ [periplasm] + Hexanoate (n-C6:0) [periplasm] <=> H+ [cytosol] + Hexanoate (n-C6:0) [cytosol]

59. L-histidine transport via ABC system (periplasm) (HISabcpp), EC 3.6.3.21
   ATP [cytosol] + H2O [cytosol] + L-Histidine [periplasm] => ADP [cytosol] + H+ [cytosol] + L-Histidine [cytosol] + Phosphate [cytosol]
   Genes: (WP_073378353.1 and WP_073378355.1) or (WP_073378162.1 and WP_073378164.1 and WP_073378166.1 and WP_073378168.1 and WP_073378170.1)

60. L-idonate transport via proton symport, reversible (periplasm) (IDONt2rpp), EC 3.6.3
   H+ [periplasm] + L-Idonate [periplasm] <=> H+ [cytosol] + L-Idonate [cytosol]
   Genes: WP_073380756.1

61. L-isoleucine transport via ABC system (periplasm) (ILEabcpp)
   ATP [cytosol] + H2O [cytosol] + L-Isoleucine [periplasm] => ADP [cytosol] + H+ [cytosol] + L-Isoleucine [cytosol] + Phosphate [cytosol]
   Genes: WP_073380206.1 and WP_073380207.1 and WP_073380208.1 and WP_073380209.1 and WP_073381040.1

62. Isethionate transport via ABC system (periplasm) (ISETACabcpp)
   ATP [cytosol] + H2O [cytosol] + Isethionic acid [periplasm] => ADP [cytosol] + H+ [cytosol] + Isethionic acid [cytosol] + Phosphate [cytosol]
   Genes: (WP_073374936.1 and WP_073377844.1 and WP_073377847.1) or (WP_073377834.1 and WP_073377838.1 and WP_084737088.1) or (WP_073380341.1 and WP_073380343.1 and WP_084737442.1) or (WP_073381498.1 and WP_073381500.1 and WP_073381501.1)

63. Lactose transport via proton aniport (periplasm) (LCTSt3ipp)
   Lactose [cytosol] + H+ [periplasm] => H+ [cytosol] + Lactose [periplasm]
   Genes: WP_073379137.1 or WP_073384183.1

64. L-cysteate transport via ABC system (periplasm) (LCYSTabcpp)
   ATP [cytosol] + H2O [cytosol] + L-Cysteate [periplasm] => ADP [cytosol] + H+ [cytosol] + Phosphate [cytosol] + L-Cysteate [cytosol]
   Genes: (WP_073374936.1 and WP_073377844.1 and WP_073377847.1) or (WP_073381498.1 and WP_073381500.1 and WP_073381501.1)

65. L-leucine transport via ABC system (periplasm) (LEUabcpp)
   ATP [cytosol] + H2O [cytosol] + L-Leucine [periplasm] => ADP [cytosol] + H+ [cytosol] + L-Leucine [cytosol] + Phosphate [cytosol]
   Genes: (WP_073378162.1 and WP_073378164.1 and WP_073378166.1 and WP_073378168.1 and WP_073378170.1) or (WP_073380206.1 and WP_073380207.1 and WP_073380208.1 and WP_073380209.1 and WP_073381040.1)

66. Malate transport via proton symport (2 H) (periplasm) (MALt2_2pp)
   2 H+ [periplasm] + L-Malate [periplasm] => 2 H+ [cytosol] + L-Malate [cytosol]
   Genes: WP_084737134.1

67. Methanol reversible transport via diffusion (periplasm) (MEOHtrpp)
   Methanol [periplasm] <=> Methanol [cytosol]
   Genes: none (spontaneous)

68. Manganese (Mn+2) transport in via proton symport (periplasm) (MNt2pp)
   H+ [periplasm] + Mn2+ [periplasm] => H+ [cytosol] + Mn2+ [cytosol]
   Genes: WP_073384283.1 or (WP_073374023.1 and WP_073374025.1 and WP_073374027.1)

69. Methanesulfonate transport via ABC system (periplasm) (MSO3abcpp)
   ATP [cytosol] + H2O [cytosol] + Methanesulfonate [periplasm] => ADP [cytosol] + H+ [cytosol] + Methanesulfonate [cytosol] + Phosphate [cytosol]
   Genes: (WP_073374936.1 and WP_073377844.1 and WP_073377847.1) or (WP_073377834.1 and WP_073377838.1 and WP_084737088.1) or (WP_073380341.1 and WP_073380343.1 and WP_084737442.1) or (WP_073381498.1 and WP_073381500.1 and WP_073381501.1)

70. Nitrate transport in via proton symport (periplasm) (NO3t2pp)
   H+ [periplasm] + Nitrate [periplasm] => H+ [cytosol] + Nitrate [cytosol]

71. Oxaloacetate transport via proton symport 2 H  periplasm (OAAt2_2pp)
   2 H+ [periplasm] + Oxaloacetate [periplasm] => 2 H+ [cytosol] + Oxaloacetate [cytosol]
   Genes: WP_073381141.1 or WP_084737134.1

72. Orotate transport via proton symport (2 H) (periplasm) (OROTt2_2pp)
   2 H+ [periplasm] + Orotate [periplasm] => 2 H+ [cytosol] + Orotate [cytosol]
   Genes: WP_084737134.1

73. Oxalate:Formate antiporter (periplasm) (OXFOt4pp)
   Formate [cytosol] + Oxalate [periplasm] <=> Oxalate [cytosol] + Formate [periplasm]

74. Phenylacetic acid transport via sodium symport MSF (PACt3)
   Sodium [periplasm] + Phenylacetic acid [periplasm] <=> Sodium [cytosol] + Phenylacetic acid [cytosol]
   Genes: WP_073377487.1

75. Phosphatidylethanolamine transport via ABC system (n-C12:0, periplasm) (PE120abcpp)
   ATP [cytosol] + H2O [cytosol] + Phosphatidylethanolamine (didodecanoyl, n-C12:0) [cytosol] => ADP [cytosol] + H+ [cytosol] + Phosphate [cytosol] + Phosphatidylethanolamine (didodecanoyl, n-C12:0) [periplasm]
   Genes: WP_073378221.1 or WP_073378992.1

76. Phosphatidylethanolamine transport via ABC system (n-C14:0, periplasm) (PE140abcpp)
   ATP [cytosol] + H2O [cytosol] + Phosphatidylethanolamine (ditetradecanoyl, n-C14:0) [cytosol] => ADP [cytosol] + H+ [cytosol] + Phosphate [cytosol] + Phosphatidylethanolamine (ditetradecanoyl, n-C14:0) [periplasm]
   Genes: WP_073378992.1

77. Phosphatidylethanolamine transport via ABC system (n-C14:1, periplasm) (PE141abcpp)
   ATP [cytosol] + H2O [cytosol] + Phosphatidylethanolamine (ditetradec-7-enoyl, n-C14:1) [cytosol] => ADP [cytosol] + H+ [cytosol] + Phosphate [cytosol] + Phosphatidylethanolamine (ditetradec-7-enoyl, n-C14:1) [periplasm]
   Genes: WP_073378992.1

78. Phosphatidylethanolamine transport via ABC system (n-C16:0, periplasm) (PE160abcpp)
   ATP [cytosol] + H2O [cytosol] + Phosphatidylethanolamine (dihexadecanoyl, n-C16:0) [cytosol] => ADP [cytosol] + H+ [cytosol] + Phosphate [cytosol] + Phosphatidylethanolamine (dihexadecanoyl, n-C16:0) [periplasm]
   Genes: WP_073378221.1 or WP_073378992.1

79. Phosphatidylethanolamine transport via ABC system (n-C16:1, periplasm) (PE161abcpp)
   ATP [cytosol] + H2O [cytosol] + Phosphatidylethanolamine (dihexadec-9enoyl, n-C16:1) [cytosol] => ADP [cytosol] + H+ [cytosol] + Phosphate [cytosol] + Phosphatidylethanolamine (dihexadec-9enoyl, n-C16:1) [periplasm]
   Genes: WP_073378221.1 or WP_073378992.1

80. Phosphatidylethanolamine transport via ABC system (n-C18:0, periplasm) (PE180abcpp)
   ATP [cytosol] + H2O [cytosol] + Phosphatidylethanolamine (dioctadecanoyl, n-C18:0) [cytosol] => ADP [cytosol] + H+ [cytosol] + Phosphate [cytosol] + Phosphatidylethanolamine (dioctadecanoyl, n-C18:0) [periplasm]
   Genes: WP_073378221.1 or WP_073378992.1

81. Phosphatidylethanolamine transport via ABC system (n-C18:1, periplasm) (PE181abcpp)
   ATP [cytosol] + H2O [cytosol] + Phosphatidylethanolamine (dioctadec-11-enoyl, n-C18:1) [cytosol] => ADP [cytosol] + H+ [cytosol] + Phosphate [cytosol] + Phosphatidylethanolamine (dioctadec-11-enoyl, n-C18:1) [periplasm]
   Genes: WP_073378221.1 or WP_073378992.1

82. Phosphatidylglycerol transport via ABC system (n-C12:0, periplasm) (PG120abcpp)
   ATP [cytosol] + H2O [cytosol] + Phosphatidylglycerol (didodecanoyl, n-C12:0) [cytosol] => ADP [cytosol] + H+ [cytosol] + Phosphate [cytosol] + Phosphatidylglycerol (didodecanoyl, n-C12:0) [periplasm]
   Genes: WP_073378992.1

83. Phosphatidylglycerol transport via ABC system (n-C14:0, periplasm) (PG140abcpp)
   ATP [cytosol] + H2O [cytosol] + Phosphatidylglycerol (ditetradecanoyl, n-C14:0) [cytosol] => ADP [cytosol] + H+ [cytosol] + Phosphate [cytosol] + Phosphatidylglycerol (ditetradecanoyl, n-C14:0) [periplasm]
   Genes: WP_073378992.1

84. Phosphatidylglycerol transport via ABC system (n-C14:1, periplasm) (PG141abcpp)
   ATP [cytosol] + H2O [cytosol] + Phosphatidylglycerol (ditetradec-7-enoyl, n-C14:1) [cytosol] => ADP [cytosol] + H+ [cytosol] + Phosphate [cytosol] + Phosphatidylglycerol (ditetradec-7-enoyl, n-C14:1) [periplasm]
   Genes: WP_073378992.1

85. Phosphatidylglycerol transport via ABC system (n-C16:0, periplasm) (PG160abcpp)
   ATP [cytosol] + H2O [cytosol] + Phosphatidylglycerol (dihexadecanoyl, n-C16:0) [cytosol] => ADP [cytosol] + H+ [cytosol] + Phosphate [cytosol] + Phosphatidylglycerol (dihexadecanoyl, n-C16:0) [periplasm]
   Genes: WP_073378992.1

86. Phosphatidylglycerol transport via ABC system (n-C16:1, periplasm) (PG161abcpp)
   ATP [cytosol] + H2O [cytosol] + Phosphatidylglycerol (dihexadec-9-enoyl, n-C16:1) [cytosol] => ADP [cytosol] + H+ [cytosol] + Phosphate [cytosol] + Phosphatidylglycerol (dihexadec-9-enoyl, n-C16:1) [periplasm]
   Genes: WP_073378992.1

87. Phosphatidylglycerol transport via ABC system (n-C18:0, periplasm) (PG180abcpp)
   ATP [cytosol] + H2O [cytosol] + Phosphatidylglycerol (dioctadecanoyl, n-C18:0) [cytosol] => ADP [cytosol] + H+ [cytosol] + Phosphate [cytosol] + Phosphatidylglycerol (dioctadecanoyl, n-C18:0) [periplasm]
   Genes: WP_073378992.1

88. Phosphatidylglycerol transport via ABC system (n-C18:1, periplasm) (PG181abcpp)
   ATP [cytosol] + H2O [cytosol] + Phosphatidylglycerol (dioctadec-11-enoyl, n-C18:1) [cytosol] => ADP [cytosol] + H+ [cytosol] + Phosphate [cytosol] + Phosphatidylglycerol (dioctadec-11-enoyl, n-C18:1) [periplasm]
   Genes: WP_073378992.1

89. Phosphatidylglycerophosphate transport via ABC system (n-C16:0, periplasm) (PGP160abcpp)
   ATP [cytosol] + H2O [cytosol] + Phosphatidylglycerophosphate (dihexadecanoyl, n-C16:0) [cytosol] => ADP [cytosol] + H+ [cytosol] + Phosphate [cytosol] + Phosphatidylglycerophosphate (dihexadecanoyl, n-C16:0) [periplasm]
   Genes: WP_073378221.1 or WP_073378992.1

90. Protoheme transport via ABC system (periplasm) (PHEMEabcpp), EC 3.6.3.41
   ATP [cytosol] + H2O [cytosol] + Protoheme [cytosol] => ADP [cytosol] + H+ [cytosol] + Phosphate [cytosol] + Protoheme [periplasm]

91. Inorganic diphosphatase (one proton translocation) (periplasm) (PPA_1pp), EC 3.6.1.1
   H2O [cytosol] + Diphosphate [cytosol] => 2 Phosphate [cytosol] + H+ [periplasm]
   Genes: WP_073381895.1

92. Na+/Propionate symporter (periplasm) (PPAt4pp)
   Sodium [periplasm] + Propionate (n-C3:0) [periplasm] => Sodium [cytosol] + Propionate (n-C3:0) [cytosol]
   Genes: WP_073375379.1

93. L-proline transport via ABC system (periplasm) (PROabcpp)
   ATP [cytosol] + H2O [cytosol] + L-Proline [periplasm] => ADP [cytosol] + H+ [cytosol] + Phosphate [cytosol] + L-Proline [cytosol]
   Genes: WP_073378162.1 and WP_073378164.1 and WP_073378166.1 and WP_073378168.1 and WP_073378170.1

94. L-proline reversible transport via proton symport (periplasm) (PROt2rpp)
   H+ [periplasm] + L-Proline [periplasm] <=> H+ [cytosol] + L-Proline [cytosol]
   Genes: WP_084737104.1

95. L-Prolinylglycine (Pro-Gly) transport via ABC system (periplasm) (PROGLYabcpp)
   ATP [cytosol] + H2O [cytosol] + L-Prolinylglycine [periplasm] => ADP [cytosol] + H+ [cytosol] + Phosphate [cytosol] + L-Prolinylglycine [cytosol]
   Genes: (WP_073378439.1 and WP_073378441.1 and WP_073378443.1 and WP_073378447.1 and WP_073380080.1) or (WP_073378439.1 and WP_073378441.1 and WP_073378443.1 and WP_073380080.1 and WP_073380242.1)

96. Na+/Proline-L symporter (periplasm) (PROt4pp)
   Sodium [periplasm] + L-Proline [periplasm] => Sodium [cytosol] + L-Proline [cytosol]
   Genes: WP_073375379.1

97. D-ribose transport via ABC system (periplasm) (RIBabcpp), EC 3.6.3.17
   ATP [cytosol] + H2O [cytosol] + D-Ribose [periplasm] => ADP [cytosol] + H+ [cytosol] + Phosphate [cytosol] + D-Ribose [cytosol]
   Genes: WP_073379344.1 or (WP_073380468.1 and WP_073380469.1 and WP_073380470.1 and WP_084737434.1)

98. Salmochelin S4 transport via ABC system periplasm (SALCHS4abcpp)
   ATP [cytosol] + H2O [cytosol] + Salmochelin-S4 [cytosol] => ADP [cytosol] + H+ [cytosol] + Phosphate [cytosol] + Salmochelin-S4 [periplasm]
   Genes: WP_084737662.1

99. L-serine reversible transport via proton symport (periplasm) (SERt2rpp)
   H+ [periplasm] + L-Serine [periplasm] <=> H+ [cytosol] + L-Serine [cytosol]

100. Shikimate transport in via proton symport (periplasm) (SKMt2pp)
   H+ [periplasm] + Shikimate [periplasm] => H+ [cytosol] + Shikimate [cytosol]
   Genes: WP_073382125.1 or WP_073383503.1

101. Succinate transport via proton symport (2 H) (periplasm) (SUCCt2_2pp)
   2 H+ [periplasm] + Succinate [periplasm] => 2 H+ [cytosol] + Succinate [cytosol]
   Genes: WP_084737134.1

102. Sulfoacetate transport via ABC system (periplasm) (SULFACabcpp)
   ATP [cytosol] + H2O [cytosol] + Sulfoacetate [periplasm] => ADP [cytosol] + H+ [cytosol] + Phosphate [cytosol] + Sulfoacetate [cytosol]
   Genes: (WP_073374936.1 and WP_073377844.1 and WP_073377847.1) or (WP_073381498.1 and WP_073381500.1 and WP_073381501.1)

103. Taurine transport via ABC system (periplasm) (TAURabcpp), EC 3.6.3.36
   ATP [cytosol] + H2O [cytosol] + Taurine [periplasm] => ADP [cytosol] + H+ [cytosol] + Phosphate [cytosol] + Taurine [cytosol]
   Genes: (WP_073374936.1 and WP_073377844.1 and WP_073377847.1) or (WP_073377834.1 and WP_073377838.1 and WP_084737088.1) or (WP_073380341.1 and WP_073380343.1 and WP_084737442.1) or (WP_073381498.1 and WP_073381500.1 and WP_073381501.1)

104. L-threonine efflux transport via proton antiport (periplasm) (THRt2pp)
   L-Threonine [cytosol] + H+ [periplasm] => H+ [cytosol] + L-Threonine [periplasm]
   Genes: WP_073379404.1 or WP_073381141.1

105. L-tyrosine reversible transport via proton symport (periplasm) (TYRt2rpp)
   H+ [periplasm] + L-Tyrosine [periplasm] <=> H+ [cytosol] + L-Tyrosine [cytosol]
   Genes: WP_073374497.1

106. UHBZ1t LPAREN pp RPAREN (UHBZ1t_pp)
   H+ [periplasm] + 4-Hydroxybenzoate [periplasm] <=> 4-Hydroxybenzoate [cytosol] + H+ [cytosol]
   Genes: WP_073378058.1

107. Uridine transport in via proton symport (periplasm) (URIt2pp)
   H+ [periplasm] + Uridine [periplasm] <=> H+ [cytosol] + Uridine [cytosol]

108. L-valine transport via ABC system (periplasm) (VALabcpp)
   ATP [cytosol] + H2O [cytosol] + L-Valine [periplasm] => ADP [cytosol] + H+ [cytosol] + Phosphate [cytosol] + L-Valine [cytosol]
   Genes: WP_073380206.1 and WP_073380207.1 and WP_073380208.1 and WP_073380209.1 and WP_073381040.1

109. Vanillateproton symport transport (VANKpp)
   H+ [periplasm] + Vanillate [periplasm] <=> H+ [cytosol] + Vanillate [cytosol]

110. 4-aminobutyrate transport in via proton symport (periplasm) (ABUTt2pp)
   4-Aminobutanoate [periplasm] + H+ [periplasm] => 4-Aminobutanoate [cytosol] + H+ [cytosol]
   Genes: WP_073375182.1

111. 4-aminobutyrate/glutamate antiport (periplasm) (GLUABUTt7pp)
   4-Aminobutanoate [cytosol] + L-Glutamate [periplasm] <=> L-Glutamate [cytosol] + 4-Aminobutanoate [periplasm]

112. L-arginine transport via ABC system (periplasm) (ARGabcpp), EC 3.6.3.21
   ATP [cytosol] + H2O [cytosol] + L-Arginine [periplasm] => ADP [cytosol] + L-Arginine [cytosol] + H+ [cytosol] + Phosphate [cytosol]
   Genes: WP_073378353.1 and WP_073378355.1

113. L-arginine transport out via proton antiport (cytoplasm to periplasm) (ARGt3pp)
   L-Arginine [cytosol] + H+ [periplasm] => H+ [cytosol] + L-Arginine [periplasm]
   Genes: WP_073374351.1

114. Arsenate reversible transport via symport (periplasm) (ASO4rt2rpp)
   H+ [periplasm] + Arsenate [periplasm] <=> Arsenate [cytosol] + H+ [cytosol]

115. Arsenate transporter via sodium antiport (periplasm) (ASO4t4pp)
   Arsenate [cytosol] + Sodium [periplasm] => Sodium [cytosol] + Arsenate [periplasm]
   Genes: WP_073374784.1

116. L-cysteine uptake via ABC system (periplasm) (CYSabcpp), EC 3.6.3.21
   ATP [cytosol] + H2O [cytosol] + L-Cysteine [periplasm] => ADP [cytosol] + L-Cysteine [cytosol] + H+ [cytosol] + Phosphate [cytosol]
   Genes: WP_073377991.1 and WP_073377993.1 and WP_073378355.1

117. L-cysteine export via facilitated transport (CYStpp)
   L-Cysteine [cytosol] => L-Cysteine [periplasm]
   Genes: WP_073378033.1

118. Glutathione export via ABC system (cytoplasm to periplasm) (GTHRDabc2pp)
   ATP [cytosol] + Reduced glutathione [cytosol] + H2O [cytosol] => ADP [cytosol] + H+ [cytosol] + Phosphate [cytosol] + Reduced glutathione [periplasm]
   Genes: WP_073375055.1

119. Reduced glutathione via ABC system (periplasm) (GTHRDabcpp)
   ATP [cytosol] + H2O [cytosol] + Reduced glutathione [periplasm] => ADP [cytosol] + Reduced glutathione [cytosol] + H+ [cytosol] + Phosphate [cytosol]
   Genes: WP_073379902.1 and WP_073384145.1 and WP_073384148.1 and WP_084737129.1

120. L-lysine transport via ABC system (periplasm) (LYSabcpp), EC 3.6.3.21
   ATP [cytosol] + H2O [cytosol] + L-Lysine [periplasm] => ADP [cytosol] + H+ [cytosol] + L-Lysine [cytosol] + Phosphate [cytosol]
   Genes: WP_073378353.1 and WP_073378355.1

121. L-lysine transport out via proton antiport (cytoplasm to periplasm) (LYSt3pp)
   L-Lysine [cytosol] + H+ [periplasm] => H+ [cytosol] + L-Lysine [periplasm]
   Genes: WP_073374351.1 or WP_073383694.1

122. Melibiose transport in via symport (periplasm) (MELIBt2pp)
   H+ [periplasm] + Melibiose [periplasm] => H+ [cytosol] + Melibiose [cytosol]
   Genes: WP_073379758.1

123. Melibiose transport in via antiport (periplasm) (MELIBt3ipp)
   Melibiose [cytosol] + H+ [periplasm] => H+ [cytosol] + Melibiose [periplasm]
   Genes: WP_073379137.1 or WP_073384183.1

Genes: WP_073378058.1, WP_073384371.1, WP_073375182.1, WP_084737134.1, WP_073375076.1, WP_073375078.1, WP_073375081.1, WP_073380080.1, WP_084737272.1, WP_084737338.1, WP_073378439.1, WP_073378441.1, WP_073378443.1, WP_073378447.1, WP_073380242.1, WP_073379137.1, WP_073384183.1, WP_073378353.1, WP_073378355.1, WP_073374351.1, WP_073374784.1, WP_073374936.1, WP_073377844.1, WP_073377847.1, WP_073381498.1, WP_073381500.1, WP_073381501.1, WP_073382022.1, WP_073374606.1, WP_084737104.1, WP_073376098.1, WP_073376100.1, WP_073376399.1, WP_073377991.1, WP_073377993.1, WP_073378033.1, WP_084737184.1, WP_073377834.1, WP_073377838.1, WP_084737088.1, WP_073380341.1, WP_073380343.1, WP_084737442.1, WP_073376040.1, WP_084737662.1, WP_073379550.1, WP_084737036.1, WP_073380693.1, WP_073374325.1, WP_073379142.1, WP_073379145.1, WP_073379149.1, WP_073378431.1, WP_073380756.1, WP_073382571.1, WP_073373848.1, WP_073379711.1, WP_073375055.1, WP_073379902.1, WP_073384145.1, WP_073384148.1, WP_084737129.1, WP_073378162.1, WP_073378164.1, WP_073378166.1, WP_073378168.1, WP_073378170.1, WP_073380206.1, WP_073380207.1, WP_073380208.1, WP_073380209.1, WP_073381040.1, WP_073383694.1, WP_073379758.1, WP_073384283.1, WP_073374023.1, WP_073374025.1, WP_073374027.1, WP_073381141.1, WP_073377487.1, WP_073378221.1, WP_073378992.1, WP_073381895.1, WP_073375379.1, WP_073379344.1, WP_073380468.1, WP_073380469.1, WP_073380470.1, WP_084737434.1, WP_073382125.1, WP_073383503.1, WP_073379404.1, WP_073374497.1